CNTN6
Organism: Sus scrofa

Ligands in cell-cell communication lists:
1. PTPRG: listed by ConnectomeDB2025; inferred from the human pair; PMID 20133774